Glycine biosynthesis in Persicimonas caeni

Class: Amino-acid biosynthesis. Proteins placed by automatic annotation (unreviewed entries).

Sub-pathway: glycine from L-serine
Step 1 of 1: glycine hydroxymethyltransferase (EC 2.1.2.1). Genes: glyA (FIV42_27305, A0A4Y6Q1I2)
  (6R)-5,10-methylene-5,6,7,8-tetrahydrofolate + glycine + H2O = (6S)-5,6,7,8-tetrahydrofolate + L-serine [RHEA:15481]
